L-cysteine biosynthesis in Nonomuraea zeae

Class: Amino-acid biosynthesis. Proteins placed by automatic annotation (unreviewed entries).

Sub-pathway: L-cysteine from L-homocysteine and L-serine
Step 1 of 2: cystathionine beta-synthase (EC 4.2.1.22). Genes: ETD85_52175 (A0A5S4FIP4)
  L-homocysteine + L-serine = L,L-cystathionine + H2O [RHEA:10112]
